MapMan bin: Coenzyme metabolism > tetrapyrrole biosynthesis > heme biosynthesis and modification
Species: Arabidopsis thaliana
Database: MapMan bin assignment (MapMan store resource 532)
Identifier: 7.12.5
Parent bin: Coenzyme metabolism > tetrapyrrole biosynthesis
Child terms with annotated genes: Coenzyme metabolism > tetrapyrrole biosynthesis > heme biosynthesis and modification > ferrochelatase (2); Coenzyme metabolism > tetrapyrrole biosynthesis > heme biosynthesis and modification > heme oxygenase (4); Coenzyme metabolism > tetrapyrrole biosynthesis > heme biosynthesis and modification > phytochromobilin synthase (1); Coenzyme metabolism > tetrapyrrole biosynthesis > heme biosynthesis and modification > non-canonical heme oxygenase (1)

Coenzyme metabolism > tetrapyrrole biosynthesis > heme biosynthesis and modification > ferrochelatase (2):
FC1, FC2

Coenzyme metabolism > tetrapyrrole biosynthesis > heme biosynthesis and modification > heme oxygenase (4):
HO3 HO4 TED4 HO2

Coenzyme metabolism > tetrapyrrole biosynthesis > heme biosynthesis and modification > phytochromobilin synthase (1):
HY2

Coenzyme metabolism > tetrapyrrole biosynthesis > heme biosynthesis and modification > non-canonical heme oxygenase (1):
AT3G03890
